Organism: Ferrovibrio terrae. Proteins placed by automatic annotation (unreviewed entries).

Sub-pathway: heme O from protoheme
Step 1 of 1: heme o synthase (EC 2.5.1.141). Genes: ctaB (FNB15_12185, A0A516H7J5)
  heme b + (2E,6E)-farnesyl diphosphate + H2O = Fe(II)-heme o + diphosphate [RHEA:28070]

Pathway: heme O biosynthesis (porphyrin-containing compound metabolism) in Ferrovibrio terrae.
